Cellular respiration > oxidative phosphorylation > NADH dehydrogenase complex > non-core modules > alpha subcomplex > component NDUFA6
Schrenkiella parvula, MapMan bin assignment (PLAZA 5.0)

Identifier: 2.4.1.4.1.5
Parent bin: Cellular respiration > oxidative phosphorylation > NADH dehydrogenase complex > non-core modules > alpha subcomplex

Genes assigned to this bin (1):
- Sp3g10480
